L-arginine biosynthesis in Plenodomus tracheiphilus IPT5

Class: Amino-acid biosynthesis. Proteins placed by automatic annotation (unreviewed entries).

Sub-pathway: L-arginine from L-ornithine and carbamoyl phosphate
Step 3 of 3: argininosuccinate lyase (EC 4.3.2.1). Genes: T440DRAFT_147272 (A0A6A7B2B3)
  2-(N(omega)-L-arginino)succinate = fumarate + L-arginine [RHEA:24020]

Sub-pathway: N(2)-acetyl-L-ornithine from L-glutamate
Step 1 of 4: amino-acid N-acetyltransferase (EC 2.3.1.1). Genes: T440DRAFT_558101 (A0A6A7ATA5)
  L-glutamate + acetyl-CoA = N-acetyl-L-glutamate + CoA + H(+) [RHEA:24292]
Step 1 of 4: amino-acid N-acetyltransferase (EC 2.3.1.1); glutamate N-acetyltransferase (EC 2.3.1.35). Genes: T440DRAFT_465193 (A0A6A7BIA1)
  L-glutamate + acetyl-CoA = N-acetyl-L-glutamate + CoA + H(+) [RHEA:24292]
  N(2)-acetyl-L-ornithine + L-glutamate = N-acetyl-L-glutamate + L-ornithine [RHEA:15349]
Step 2 of 4: acetylglutamate kinase (EC 2.7.2.8). Genes: T440DRAFT_428053 (A0A6A7B391)
  N-acetyl-L-glutamate + ATP = N-acetyl-L-glutamyl 5-phosphate + ADP [RHEA:14629]

Not placed at a step:
Other members. Genes: T440DRAFT_403284 (A0A6A7AZ50), T440DRAFT_430050 (A0A6A7AZW1)
